A KEGG organism pathway
Organism: Bifidobacterium eulemuris (Prokaryotes > Bacteria > Actinomycetota > Bifidobacterium)
Projected from a reference pathway through KEGG orthologs, so not all of it need apply to this organism.

Genes:
- ffs (BE0216_08585): signal recognition particle 4.5S RNA [K01983]
- secA (BE0216_11760): preprotein translocase subunit SecA [K03070; EC 7.4.2.8]
- secE (BE0216_08925): preprotein translocase subunit SecE [K03073]
- secG (BE0216_01580): preprotein translocase subunit SecG [K03075]
- secY (BE0216_05220): preprotein translocase subunit SecY [K03076]
- lepB (BE0216_09380): signal peptidase I [K03100; EC 3.4.21.89]
- BE0216_11080: signal peptidase II [K03101; EC 3.4.23.36]
- ffh (BE0216_09185): signal recognition particle protein [K03106; EC 3.6.5.4]
- ftsY (BE0216_06455): fused signal recognition particle receptor [K03110]
- yidC (BE0216_07645): YidC/Oxa1 family membrane protein insertase [K03217]

This pathway is Protein export - Bifidobacterium eulemuris.
KEGG pathway beu03060
Class: Genetic Information Processing > Folding, sorting and degradation
